Organism: Cyanidioschyzon merolae
Source: MapMan bin assignment (Mercator4 X4, Ensembl Plants 39)

Genes assigned to this bin (1):
- CYME_CMT190C (riboflavin kinase / FMN adenylyltransferase)

MapMan bin: Coenzyme metabolism > FMN/FAD biosynthesis > FAD synthetase (RibF)
Identifier: 7.10.10
Parent bin: Coenzyme metabolism > FMN/FAD biosynthesis
